A KEGG organism pathway
Organism: Oceanimonas sp. GK1 (Prokaryotes > Bacteria > other Gammaproteobacteria > Oceanimonas)
Derived from the reference map by orthology, which does not show that the pathway is active here.

Reaction sequence 1:
(1) L-Valine <=> 3-Methyl-2-oxobutanoic acid. L-Valine + 2-Oxoglutarate <=> 3-Methyl-2-oxobutanoic acid + L-Glutamate (R01214, EC 2.6.1.42). Catalysed by branched-chain amino acid aminotransferase: GU3_02370.
(2) 3-Methyl-2-oxobutanoic acid => 2-Dehydropantoate. 5,10-Methylenetetrahydrofolate + 3-Methyl-2-oxobutanoic acid + H2O <=> Tetrahydrofolate + 2-Dehydropantoate (R01226, EC 2.1.2.11). Catalysed by 3-methyl-2-oxobutanoate hydroxymethyltransferase: panB (GU3_03800).
(3) 2-Dehydropantoate <=> (R)-Pantoate. (R)-Pantoate + NADP+ <=> 2-Dehydropantoate + NADPH + H+ (R02472, EC 1.1.1.169). Catalysed by 2-dehydropantoate 2-reductase: GU3_03115, GU3_05925.
(4) New starting compound: L-Aspartate => beta-Alanine. L-Aspartate <=> beta-Alanine + CO2 (R00489, EC 4.1.1.11). Catalysed by aspartate 1-decarboxylase: GU3_03790.
(5) (R)-Pantoate + beta-Alanine => Pantothenate. ATP + (R)-Pantoate + beta-Alanine <=> AMP + Diphosphate + Pantothenate (R02473, EC 6.3.2.1). Catalysed by pantoate--beta-alanine ligase: panC (GU3_03795).

Reaction sequence 2:
(1) Pantothenate => D-4'-Phosphopantothenate. ATP + Pantothenate <=> ADP + D-4'-Phosphopantothenate (R03018, EC 2.7.1.33). Catalysed by type I pantothenate kinase: GU3_03665.
(2) D-4'-Phosphopantothenate => (R)-4'-Phosphopantothenoyl-L-cysteine. CTP + D-4'-Phosphopantothenate + L-Cysteine <=> CMP + Diphosphate + (R)-4'-Phosphopantothenoyl-L-cysteine (R04231, EC 6.3.2.5). Catalysed by phosphopantothenoylcysteine decarboxylase / phosphopantothenate---cysteine ligase: GU3_03150.
(3) (R)-4'-Phosphopantothenoyl-L-cysteine => Pantetheine 4'-phosphate. (R)-4'-Phosphopantothenoyl-L-cysteine <=> Pantetheine 4'-phosphate + CO2 (R03269, EC 4.1.1.36). Catalysed by phosphopantothenoylcysteine decarboxylase / phosphopantothenate---cysteine ligase: GU3_03150.
(4) Pantetheine 4'-phosphate <=> Dephospho-CoA. ATP + Pantetheine 4'-phosphate <=> Diphosphate + Dephospho-CoA (R03035, EC 2.7.7.3). Catalysed by pantetheine-phosphate adenylyltransferase: coaD (GU3_03175).
(5) Dephospho-CoA => CoA. ATP + Dephospho-CoA <=> ADP + CoA (R00130, EC 2.7.1.24). Catalysed by dephospho-CoA kinase: coaE (GU3_15390).

Further reactions:
* 3-Aminopropanal => beta-Alanine. 3-Aminopropanal + NAD+ + H2O <=> beta-Alanine + NADH + H+ (R00904, EC 1.2.1.3). Catalysed by aldehyde dehydrogenase (NAD+): GU3_06800, GU3_07990.
* Pantetheine 4'-phosphate <=> Dephospho-CoA. Dephospho-CoA + H2O <=> Pantetheine 4'-phosphate + AMP (R03036, EC 3.6.1.9). Catalysed by nucleoside triphosphate diphosphatase: GU3_04665.
* CoA + Apo-[acyl-carrier protein] => Acyl-carrier protein + Adenosine 3',5'-bisphosphate. CoA + Apo-[acyl-carrier protein] <=> Adenosine 3',5'-bisphosphate + Acyl-carrier protein (R01625, EC 2.7.8.-). Catalysed by 4'-phosphopantetheinyl transferase: GU3_06425.
* Acyl-carrier protein => Pantetheine 4'-phosphate + Apo-[acyl-carrier protein]. Acyl-carrier protein + H2O <=> Pantetheine 4'-phosphate + Apo-[acyl-carrier protein] (R01623, EC 3.1.4.14). Catalysed by acyl carrier protein phosphodiesterase: GU3_06485.
* Pyruvate => (S)-2-Acetolactate. (S)-2-Acetolactate + CO2 <=> 2 Pyruvate (R00226, EC 2.2.1.6). Catalysed by acetolactate synthase I/II/III large subunit: GU3_02360, GU3_16035; acetolactate synthase I/III small subunit: ilvH (GU3_16030); acetolactate synthase II small subunit: ilvM (GU3_02365).
* (S)-2-Acetolactate => (R)-2,3-Dihydroxy-3-methylbutanoate. (R)-2,3-Dihydroxy-3-methylbutanoate + NADP+ <=> (S)-2-Acetolactate + NADPH + H+ (R04439, EC 1.1.1.86). Catalysed by ketol-acid reductoisomerase: GU3_00715.
* (R)-2,3-Dihydroxy-3-methylbutanoate => 3-Methyl-2-oxobutanoic acid. (R)-2,3-Dihydroxy-3-methylbutanoate <=> 3-Methyl-2-oxobutanoic acid + H2O (R04441, EC 4.2.1.9). Catalysed by dihydroxy-acid dehydratase: GU3_01905, GU3_02375.
* 5,6-Dihydrouracil => 3-Ureidopropionate. 5,6-Dihydrouracil + H2O <=> 3-Ureidopropionate (R02269, EC 3.5.2.2). Catalysed by dihydropyrimidinase: GU3_08385.
* Pantetheine => Pantetheine 4'-phosphate. ATP + Pantetheine <=> ADP + Pantetheine 4'-phosphate (R02971, EC 2.7.1.33). Catalysed by type I pantothenate kinase: GU3_03665.
* N-((R)-Pantothenoyl)-L-cysteine => (R)-4'-Phosphopantothenoyl-L-cysteine. ATP + N-((R)-Pantothenoyl)-L-cysteine <=> ADP + (R)-4'-Phosphopantothenoyl-L-cysteine (R04391, EC 2.7.1.33). Catalysed by type I pantothenate kinase: GU3_03665.

The pathway described above: Pantothenate and CoA biosynthesis - Oceanimonas sp. GK1
KEGG pathway oce00770
Class: Metabolism > Metabolism of cofactors and vitamins

Modules complete in this genome:
* Valine/isoleucine biosynthesis, pyruvate => valine / 2-oxobutanoate => isoleucine (M00019)
* Pantothenate biosynthesis, valine/L-aspartate => pantothenate (M00119)
* Coenzyme A biosynthesis, pantothenate => CoA (M00120)
